One subsystem of EMBL GEMs Roseivirga seohaensis SW 152, a genome-scale metabolic model of Roseivirga seohaensis SW 152: 16 reactions and 13 genes.
The model file names no subsystems; reactions are grouped by the subsystem or pathway that their identifiers have in BiGG, VMH, KEGG or MetaCyc, so a group may be only a fragment of its pathway.

reaction | equation | compartment | EC | gene rule | PMID
3-hydroxyisobutyryl-CoA hydrolase | H2O + (S)-3-Hydroxyisobutyryl-CoA => CoA + H+ + 3-Hydroxy-2-methylpropanoate | cytosol | 3.1.2.4 | - | -
Acyl CoA dehydrogenase  isobutyryl CoA | O2 + 2 Isobutyryl-CoA => 2 H2O + 2 2-Methylprop-2-enoyl-CoA | cytosol | 1.3.99.2 | WP_062300989.1 or WP_062301521.1 | -
3-isopropylmalate dehydrogenase | 3-Carboxy-2-hydroxy-4-methylpentanoate + NAD+ => 3-Carboxy-4-methyl-2-oxopentanoate + H+ + NADH | cytosol | 1.1.1.85 | WP_062301962.1 | -
2-Oxo-4-methyl-3-carboxypentanoate decarboxylation | 3-Carboxy-4-methyl-2-oxopentanoate + H+ => 4-Methyl-2-oxopentanoate + CO2 | cytosol | 1.1.1.85 | none (spontaneous) | -
Leucine transaminase | 2-Oxoglutarate + L-Leucine <=> 4-Methyl-2-oxopentanoate + L-Glutamate | cytosol | 2.6.1.67 | WP_062300652.1 | -
Leucine transaminase (irreversible) | 4-Methyl-2-oxopentanoate + L-Glutamate => 2-Oxoglutarate + L-Leucine | cytosol | 2.6.1.67 | WP_062302515.1 | -
Isoleucine transaminase | 2-Oxoglutarate + L-Isoleucine <=> (S)-3-Methyl-2-oxopentanoate + L-Glutamate | cytosol | 2.6.1.42 | WP_062300652.1 or WP_062302515.1 | -
Valine transaminase | 2-Oxoglutarate + L-Valine <=> 3-Methyl-2-oxobutanoate + L-Glutamate | cytosol | 2.6.1.6 | WP_062300652.1 or WP_062302515.1 | -
2-isopropylmalate synthase | 3-Methyl-2-oxobutanoate + Acetyl-CoA + H2O => 3-Carboxy-3-hydroxy-4-methylpentanoate + CoA + H+ | cytosol | 2.3.3.13 | WP_062301613.1 | -
2-isopropylmalate hydratase | 2-Isopropylmaleate + H2O <=> 3-Carboxy-3-hydroxy-4-methylpentanoate | cytosol | 4.2.1.33 | WP_062301611.1 or (WP_062301610.1 and WP_062301611.1) | -
Valine dehydrogenase | H2O + NAD+ + L-Valine <=> 3-Methyl-2-oxobutanoate + H+ + NADH + Ammonium | cytosol | 1.4.1.23, 1.4.1.9 | WP_062300723.1 | -
L leucine dehydrogenase | H2O + L-Leucine + NAD+ <=> 4-Methyl-2-oxopentanoate + H+ + NADH + Ammonium | cytosol | 1.4.1.9 | WP_062300723.1 | -
3-isopropylmalate dehydratase | 3-Carboxy-2-hydroxy-4-methylpentanoate <=> 2-Isopropylmaleate + H2O | cytosol | 4.2.1.33 | WP_062301611.1 or (WP_062301610.1 and WP_062301611.1) | -
L-threonine deaminase | L-Threonine => 2-Oxobutanoate + Ammonium | cytosol | 4.3.1.19 | WP_062301081.1 or WP_062301670.1 | -
2-aceto-2-hydroxybutanoate synthase | 2-Oxobutanoate + H+ + Pyruvate => (S)-2-Aceto-2-hydroxybutanoate + CO2 | cytosol | 2.2.1.6 | WP_062302518.1 and WP_062302618.1 | -
Ketol-acid reductoisomerase (2-Acetolactate) | (S)-2-Aceto-2-hydroxybutanoate + H+ + NADPH <=> (R)-2,3-Dihydroxy-3-methylpentanoate + NADP+ | cytosol | 1.1.1.86 | - | -

Genes: WP_062302518.1, WP_062302618.1, WP_062300989.1, WP_062301521.1, WP_062300652.1, WP_062302515.1, WP_062301962.1, WP_062301611.1, WP_062301610.1, WP_062301613.1, WP_062300723.1, WP_062301081.1, WP_062301670.1

Subsystem: Valine, leucine, and isoleucine metabolism